Phospholipid metabolism in Paremcibacter congregatus

Class: Lipid metabolism. Proteins placed by automatic annotation (unreviewed entries).

Member: acyl phosphate:glycerol-3-phosphate acyltransferase (EC 2.3.1.275). Genes: plsY (CRD36_14785, A0A2G4YMX6)
  an acyl phosphate + sn-glycerol 3-phosphate = a 1-acyl-sn-glycero-3-phosphate + phosphate [RHEA:34075]
Member: phosphate acyltransferase (EC 2.3.1.274). Genes: plsX (CRD36_15115, A0A2G4YN42)
  a fatty acyl-[ACP] + phosphate = an acyl phosphate + holo-[ACP] [RHEA:42292]
